AGORA2 Brevibacterium massiliense 5401308: Nucleotide salvage pathway
Organism: Brevibacterium massiliense 5401308
4 reactions and 4 genes.

1. Adenine Phosphoribosyltransferase (ADPT), EC 2.4.2.7, 2.4.2.8
   Adenine + 5-Phospho-alpha-D-ribose 1-diphosphate => AMP + Diphosphate  (cytosol)
   Genes: g.25151.CDS.1868
   Rhea 16612; KEGG R00190; MetaNetX MNXR95482

2. Guanine Phosphoribosyltransferase (GUAPRT), EC 2.4.2.22, 2.4.2.7, 2.4.2.8
   Guanine + 5-Phospho-alpha-D-ribose 1-diphosphate => GMP + Diphosphate  (cytosol)
   Genes: g.25151.CDS.114
   Rhea 25427; KEGG R01229; MetaNetX MNXR100409

3. Hypoxanthine Phosphoribosyltransferase (Hypoxanthine) (HXPRT), EC 2.4.2.8
   Hypoxanthine + 5-Phospho-alpha-D-ribose 1-diphosphate => IMP + Diphosphate  (cytosol)
   Genes: g.25151.CDS.114
   Rhea 17976; KEGG R01132; MetaNetX MNXR100752

4. uracil phosphoribosyltransferase (UPPRT), EC 2.4.2.9
   5-Phospho-alpha-D-ribose 1-diphosphate + uracil => Diphosphate + UMP  (cytosol)
   Genes: g.25151.CDS.1057 and (g.25151.CDS.762 or g.25151.CDS.1057)
   KEGG R00966; MetaNetX MNXR105142